N(7)-methylguanine-tRNA biosynthesis in Geovibrio thiophilus

Class: tRNA modification. Proteins placed by automatic annotation (unreviewed entries).

Member: tRNA (guanine(46)-N(7))-methyltransferase (EC 2.1.1.33). Genes: trmB (EP073_12595, A0A3R5V0I6)
  guanosine(46) in tRNA + S-adenosyl-L-methionine = N(7)-methylguanosine(46) in tRNA + S-adenosyl-L-homocysteine [RHEA:42708]
